Organism: Mycolicibacterium rhodesiae. Proteins placed by automatic annotation (unreviewed entries).

Sub-pathway: 5-aminolevulinate from L-glutamyl-tRNA(Glu)
Step 1 of 2: glutamyl-tRNA reductase (EC 1.2.1.70). Genes: hemA (BST42_08840, A0A1X0IZS3)
  (S)-4-amino-5-oxopentanoate + tRNA(Glu) + NADP(+) = L-glutamyl-tRNA(Glu) + NADPH + H(+) [RHEA:12344]
Step 2 of 2: glutamate-1-semialdehyde 2,1-aminomutase (EC 5.4.3.8). Genes: hemL (BST42_08945, A0A1X0J098)
  (S)-4-amino-5-oxopentanoate = 5-aminolevulinate [RHEA:14265]

Sub-pathway: coproporphyrinogen-III from 5-aminolevulinate
Step 1 of 4: porphobilinogen synthase (EC 4.2.1.24). Genes: BST42_08855 (A0A1X0J0Z5)
  2 5-aminolevulinate = porphobilinogen + 2 H2O + H(+) [RHEA:24064]
Step 4 of 4: uroporphyrinogen decarboxylase (EC 4.1.1.37). Genes: hemE (BST42_02785, A0A1X0J7Z7)
  uroporphyrinogen III + 4 H(+) = coproporphyrinogen III + 4 CO2 [RHEA:19865]

Pathway: protoporphyrin-IX biosynthesis (porphyrin-containing compound metabolism) in Mycolicibacterium rhodesiae.
